Purine salvage in Hahella chejuensis KCTC 2396

Genome GCF_000012985.1 (Gammaproteobacteria); 5 of 5 orthologous groups present.

- DeoD, Purine-nucleoside phosphorylase (COG0813; EC 2.4.2.1): HCH_RS13845 (WP_011396911.1, 236 aa)
  (1) a purine D-ribonucleoside + phosphate = a purine nucleobase + alpha-D-ribose 1-phosphate. (2) a purine 2'-deoxy-D-ribonucleoside + phosphate = a purine nucleobase + 2-deoxy-alpha-D-ribose 1-phosphate
- XapA, Purine nucleoside phosphorylase (COG0005; EC 2.4.2.1): HCH_RS12120 (WP_011396538.1, 254 aa)
  (1) a purine D-ribonucleoside + phosphate = a purine nucleobase + alpha-D-ribose 1-phosphate. (2) a purine 2'-deoxy-D-ribonucleoside + phosphate = a purine nucleobase + 2-deoxy-alpha-D-ribose 1-phosphate
- Apt, Adenine/guanine phosphoribosyltransferases (COG0503; EC 2.4.2.7): HCH_RS04915 (WP_011395044.1, 163 aa)
  AMP + diphosphate = 5-phospho-alpha-D-ribose 1-diphosphate + adenine
- HptA, Hypoxanthine-guanine phosphoribosyltransferase (COG0634; EC 2.4.2.8): HCH_RS03505 (WP_011394748.1, 185 aa)
  IMP + diphosphate = hypoxanthine + 5-phospho-alpha-D-ribose 1-diphosphate
- Hpt1, Hypoxanthine phosphoribosyltransferase (COG2236; EC  2.4.2.8;EC 2.4.2.22): HCH_RS17185 (WP_011397635.1, 192 aa)
  IMP + diphosphate = hypoxanthine + 5-phospho-alpha-D-ribose 1-diphosphate; XMP + diphosphate = xanthine + 5-phospho-alpha-D-ribose 1-diphosphate
